Riboflavin metabolism - Hymenobacter qilianensis
KEGG pathway hqi00740
Organism: Hymenobacter qilianensis (Prokaryotes > Bacteria > Bacteroidota > Hymenobacter)
Projected from a reference pathway through KEGG orthologs, so not all of it need apply to this organism.
Class: Metabolism > Metabolism of cofactors and vitamins

Riboflavin biosynthesis, plants and bacteria, GTP => riboflavin/FMN/FAD (module M00125, partly present):
Step 1: GTP => 2,5-Diamino-6-(5-phospho-D-ribosylamino)pyrimidin-4(3H)-one. GTP + 4 H2O <=> Formate + 2,5-Diamino-6-(5-phospho-D-ribosylamino)pyrimidin-4(3H)-one + 2 Orthophosphate (R00425, EC 3.5.4.25). Catalysed by 3,4-dihydroxy 2-butanone 4-phosphate synthase / GTP cyclohydrolase II: H9L05_18500.
Step 2: 2,5-Diamino-6-(5-phospho-D-ribosylamino)pyrimidin-4(3H)-one => 5-Amino-6-(5'-phosphoribosylamino)uracil. Reaction R03459. No gene is listed for this step.
Step 3: 5-Amino-6-(5'-phosphoribosylamino)uracil => 5-Amino-6-(5'-phospho-D-ribitylamino)uracil. Reaction R03458. No gene is listed for this step.
Step 4: 5-Amino-6-(5'-phospho-D-ribitylamino)uracil => 5-Amino-6-(1-D-ribitylamino)uracil. Reaction R07280. No gene is listed for this step.
Step 5: New starting compound: D-Ribulose 5-phosphate => L-3,4-Dihydroxybutan-2-one 4-phosphate. D-Ribulose 5-phosphate <=> L-3,4-Dihydroxybutan-2-one 4-phosphate + Formate (R07281, EC 4.1.99.12). Catalysed by 3,4-dihydroxy 2-butanone 4-phosphate synthase / GTP cyclohydrolase II: H9L05_18500.
Step 6: 5-Amino-6-(1-D-ribitylamino)uracil + L-3,4-Dihydroxybutan-2-one 4-phosphate => 6,7-Dimethyl-8-(D-ribityl)lumazine. 5-Amino-6-(1-D-ribitylamino)uracil + L-3,4-Dihydroxybutan-2-one 4-phosphate <=> 6,7-Dimethyl-8-(D-ribityl)lumazine + 2 H2O + Orthophosphate (R04457, EC 2.5.1.78). Catalysed by 6,7-dimethyl-8-ribityllumazine synthase: H9L05_07160.
Step 7: 6,7-Dimethyl-8-(D-ribityl)lumazine => Riboflavin. 2 6,7-Dimethyl-8-(D-ribityl)lumazine <=> Riboflavin + 5-Amino-6-(1-D-ribitylamino)uracil (R00066, EC 2.5.1.9). Catalysed by riboflavin synthase: H9L05_16615.
Step 8: Riboflavin => FMN. ATP + Riboflavin <=> ADP + FMN (R00549, EC 2.7.1.26). Catalysed by riboflavin kinase / FMN adenylyltransferase: H9L05_12340.
Step 9: FMN => FAD. ATP + FMN <=> Diphosphate + FAD (R00161, EC 2.7.7.2). Catalysed by riboflavin kinase / FMN adenylyltransferase: H9L05_12340.

Further reactions:
* FMN => Riboflavin. FMN + H2O <=> Riboflavin + Orthophosphate (R00548, EC 3.1.3.2). Catalysed by tartrate-resistant acid phosphatase type 5: H9L05_15140.
* Dimethylallyl diphosphate => Dimethylallyl phosphate. Dimethylallyl diphosphate + H2O <=> Dimethylallyl phosphate + Orthophosphate (R12896, EC 3.6.1.-). Catalysed by ADP-ribose diphosphatase: H9L05_15390.
